# ABC transporters - Mucilaginibacter xinganensis
KEGG pathway muc02010
Organism: Mucilaginibacter xinganensis (Prokaryotes > Bacteria > Bacteroidota > Mucilaginibacter)
Derived from the reference map by orthology, which does not show that the pathway is active here.
Class: Environmental Information Processing > Membrane transport

Interactions and regulation (reference wiring, genes placed by orthology):
- Key: -> activation, -| inhibition, => induced expression, =| repressed expression, --- binding, -+- dissociation, ..> indirect effect, -/- lost interaction, ... state change.
- Orthophosphate is linked to the complex of MuYL_1284 [pstB]/MuYL_2905 [pstB] + MuYL_1283 [pstA]/MuYL_2904 [pstA] (relation type not given)
- Lipopolysaccharide is linked to the complex of MuYL_4923 [wzt] + MuYL_4924 [wzm] (relation type not given)
- Molybdate is linked to the complex of MuYL_3412 [modF] + MuYL_0318 [modC] + MuYL_0317 [modB] + MuYL_0316 [modA] (relation type not given)
- Lipopolysaccharide is linked to the complex of MuYL_1067 [lptB]/MuYL_3939 [lptB] + MuYL_1876 [lptG] + MuYL_4420 [lptF] (relation type not given)
- Heme is linked to the complex of MuYL_3476 [ccmB] + MuYL_3474 [ccmC] (relation type not given)
- Betaine/Choline/L-Proline is linked to the complex of MuYL_0152 [opuA] + MuYL_0153 [opuC] (relation type not given)
- L-Valine/L-Leucine/L-Isoleucine is linked to MuYL_2398 [livK] (relation type not given)
- D-Methionine is linked to the complex of MuYL_2040 [metN] + MuYL_2041 [metI] + MuYL_2042 [metQ] (relation type not given)
- Phospholipid is linked to the complex of MuYL_0364 [mlaE]/MuYL_1508 [mlaE]/MuYL_2882 [mlaE] + MuYL_2884 [mlaD] (relation type not given)

Genes:
- MuYL_2398: branched-chain amino acid transport system substrate-binding protein [K01999]
- MuYL_0318: molybdenum ABC transporter ATP-binding protein [K02017; EC 7.3.2.5]
- MuYL_0317: molybdate transport system permease protein [K02018]
- MuYL_0316: molybdate transport system substrate-binding protein [K02020]
- MuYL_1284: Phosphate import ATP-binding protein PstB [K02036; EC 7.3.2.1]
- MuYL_2905: phosphate ABC transporter ATP-binding protein [K02036; EC 7.3.2.1]
- MuYL_1283: phosphate ABC transporter, permease protein PstA [K02038]
- MuYL_2904: phosphate ABC transporter permease [K02038]
- MuYL_0364: ABC transporter permease [K02066]
- MuYL_1508: ABC transporter permease [K02066]
- MuYL_2882: phospholipid ABC transporter permease protein MlaE, putative [K02066]
- MuYL_2884: mce related protein [K02067]
- MuYL_2040: D-methionine transport system ATP-binding protein [K02071]
- MuYL_2041: D-methionine transport system permease protein [K02072]
- MuYL_2042: D-methionine transport system substrate-binding protein [K02073]
- MuYL_3476: heme exporter protein B [K02194]
- MuYL_3474: heme exporter protein C [K02195]
- MuYL_3412: molybdate transport system ATP-binding protein [K05776]
- MuYL_0153: osmoprotectant transport system substrate-binding protein [K05845, K05846]
- MuYL_0152: osmoprotectant transport system ATP-binding protein [K05847; EC 7.6.2.9]
- MuYL_1067: hypothetical protein [K06861; EC 7.5.2.5]
- MuYL_3939: LPS export ABC transporter ATP-binding protein [K06861; EC 7.5.2.5]
- MuYL_4420: lipopolysaccharide export system permease protein [K07091]
- MuYL_4924: homopolymeric O-antigen transport system permease protein [K09690]
- MuYL_4923: ABC-type polysaccharide/polyol phosphate transport system, ATPase component [K09691; EC 7.5.2.14]
- MuYL_0744: cell division transport system permease protein [K09811]
- MuYL_2419: cell division transport system ATP-binding protein [K09812]
- MuYL_4259: antibiotic ABC transporter ATP-binding protein [K11085; EC 7.5.2.6]
- MuYL_1876: lipopolysaccharide export system permease protein [K11720]
- MuYL_1844: ATP-binding cassette, subfamily B, multidrug efflux pump [K18889]
- MuYL_0965: ATP-binding cassette, subfamily B, multidrug efflux pump [K18890]
- MuYL_4177: lantibiotic transport system ATP-binding protein [K20459]
- MuYL_4176: lantibiotic transport system permease protein [K20461]
